D-serine metabolism

Organism: Physcomitrella patens
Source: MossCyc enzyme list, placed on PMN pathways by enzyme name (computationally predicted pathway/genome database)

Identifier: PWY-6196
Synonyms: serine racemization; D serine biosynthesis
Pathway class: D-Amino Acid Degradation; Other Amino Acid Biosynthesis
Sub-pathways: D-serine degradation
Linked pathways: L-serine -> L-serine biosynthesis I
Evidence in the reference record: experimental
References: PMID 19249065

Summary (from the reference record of this pathway):
D-Amino acids are synthesized by amino acid racemases that catalyze the racemization of L- and D-amino acids, and a number of the enzymes such as alanine, aspartate, glutamate, serine, and phenylalanine racemase have been isolated and their genes cloned from microorganisms. Serine racemase is a unique enzyme discovered in eukaryotes, which requires pyridoxal 5-phosphate (PLP) as a coenzyme [PMID 19249065]. In plants, a number of D-amino acids such as D-alanine, D-aspartate, and D-glutamate were detected in pea seedlings barley grain, blossoms of hops and tobacco leaves.

Reaction steps:
1. L-serine <=> D-serine (EC 5.1.1.10, 5.1.1.18; 5.1.1.18-RXN)
   enzyme: serine racemase, encoded by Pp3c8_17690
[D-serine degradation]
2. D-serine => 2-aminoprop-2-enoate + H2O (RXN-15581)
   enzyme: D-serine ammonia-lyase (pyruvate-forming), encoded by Pp3c8_17690
3. 2-aminoprop-2-enoate => 2-iminopropanoate (RXN-15124; spontaneous)
4. 2-iminopropanoate + H2O => pyruvate + ammonium (EC 3.5.99.10; RXN-15127; spontaneous)
   enzyme: 2-iminopropanoate deaminase, encoded by Pp3s30_125, Pp3c13_21770

Genes (3): Pp3c8_17690, Pp3s30_125, Pp3c13_21770
